EMBL GEMs Niveispirillum irakense DSM 11586: Nucleotides and nucleic acids
Organism: Niveispirillum irakense DSM 11586
6 reactions and 6 genes.
The model file names no subsystems; reactions are grouped by the subsystem or pathway that their identifiers have in BiGG, VMH, KEGG or MetaCyc, so a group may be only a fragment of its pathway.

1. 3  nucleotidase  3  AMP (3NUCLE1), EC 3.1.3.6
   H2O + 3'-AMP → Adenosine + Phosphate  (cytosol)
   Genes: WP_029012682.1

2. 3  nucleotidase  3  UMP (3NUCLE2), EC 3.1.3.6
   H2O + 3'-UMP → Phosphate + Uridine  (cytosol)
   Genes: WP_029012682.1

3. 3  nucleotidase  3  cMP (3NUCLE3), EC 3.1.3.6
   H2O + 3'-cmp → Cytidine + Phosphate  (cytosol)
   Genes: WP_029012682.1

4. 3  nucleotidase  guanosine 3  phosphate (3NUCLE4), EC 3.1.3.6
   H2O + 3'-GMP → Guanosine + Phosphate  (cytosol)
   Genes: WP_029012682.1

5. Phosphoribosylformylglycinamidine synthase (PRFGS_1), EC 6.3.5.3
   ATP + N2-Formyl-N1-(5-phospho-D-ribosyl)glycinamide + L-Glutamine + H2O → ADP + 2-(Formamido)-N1-(5-phospho-D-ribosyl)acetamidine + L-Glutamate + 2 H+ + Phosphate  (cytosol)
   Genes: WP_029011595.1 and WP_029013546.1 and WP_029013547.1

6. Uricase (URIC), EC 1.7.3.3
   2 H2O + O2 + Urate → Allantoin + CO2 + Hydrogen peroxide  (cytosol)
   Genes: WP_029014974.1 or WP_029014975.1